phytol salvage pathway

Organism: Capsicum annuum
Source: CannuumCyc enzyme list, placed on PMN pathways by enzyme name (computationally predicted pathway/genome database)

Reaction steps:
1. phytol + CTP => H+ + phytyl monophosphate + CDP (EC 2.7.1.182; RXN-7683)
   enzyme: phytol kinase, encoded by CA03g13670, CA03g13680
2. phytyl monophosphate + a nucleoside triphosphate => phytyl diphosphate + a nucleoside diphosphate (EC 2.7.4; RXN-7763)
   no enzyme is linked to this step in the database

Genes (2): CA03g13670, CA03g13680

Identifier: PWY-5107
Synonyms: phytyl-PP biosynthesis (from phytol); phytyl-diphosphate biosynthesis (from phytol)
Pathway class: Diterpenoid Biosynthesis
Linked pathways: phytyl diphosphate -> vitamin E biosynthesis (tocopherols) -> phylloquinol biosynthesis; phytol -> chlorophyll a degradation I
Evidence in the reference record: experimental
References: PMID 16306049, 16361393

Summary (from the reference record of this pathway):
General Information: During senescence chlorophyll is degraded by chlorophyllase. This results in the release of large amounts of chlorophyllide and phytol. Although the degradation pathway of chlorophyllide (see chlorophyll a degradation I) has been the subject of a number of studies, the fate of phytol is not so clear. It has been shown that chlorophyll degradation is linked to vitamin E biosynthesis (tocopherols) during senescence, prompting the hypothesis that phytol released from chlorophyll might be channeled into tocopherol synthesis via a salvage pathway. This view was further supported by the phenotype of the Arabidopsis phytol kinase mutant vte5-1. Blocking the first step of phytol salvage, the mutant seed tocopherol levels were reduced to 20% of the wild type[PMID 16361393]. Feeding experiments of Arabidopsis seedlings with radioactive phytol have indeed shown that, besides chlorophyll, free phytol is incorporated into tocopherol and a variety of undefined lipid esters [PMID 16306049]. Moreover, although it is unlikely that large amounts of phytol released from chlorophyll degradation be incorporated into phylloquinone, this compound was nevertheless identified as a product of phytol recycling along with the other lipid esters [PMID 16306049]. Enzymatic steps: Although both enzyme activities required for this pathway (phytol kinase and phytyl-P kinase activities) have been detected in plants, only the enzymes catalyzing the phytol kinase reaction has been isolated: a mutant involved in tocopherol biosynthesis in Arabidopsis (vte5-1) has been shown to be affected in phytyl-P formation. The gene affected by the mutation was subsequently shown to encode a protein with phytol kinase activity when heterologously expressed in E. coli[PMID 16361393].
